(R)-pantothenate biosynthesis in Cryptosporangium aurantiacum

Class: Cofactor biosynthesis. Proteins placed by automatic annotation (unreviewed entries).

Sub-pathway: (R)-pantoate from 3-methyl-2-oxobutanoate
Step 1 of 2: 3-methyl-2-oxobutanoate hydroxymethyltransferase (EC 2.1.2.11). Genes: panB (SAMN05443668_108208, A0A1M7R870)
  (6R)-5,10-methylene-5,6,7,8-tetrahydrofolate + 3-methyl-2-oxobutanoate + H2O = 2-dehydropantoate + (6S)-5,6,7,8-tetrahydrofolate [RHEA:11824]
Step 2 of 2: 2-dehydropantoate 2-reductase (EC 1.1.1.169). Genes: SAMN05443668_101972 (A0A1M7K1B1)
  (R)-pantoate + NADP(+) = 2-dehydropantoate + NADPH + H(+) [RHEA:16233]

Sub-pathway: beta-alanine from L-aspartate
Step 1 of 1: aspartate 1-decarboxylase (EC 4.1.1.11). Genes: panD (SAMN05443668_114108, A0A1M7RIX1)
  L-aspartate + H(+) = beta-alanine + CO2 [RHEA:19497]

Sub-pathway: (R)-pantothenate from (R)-pantoate and beta-alanine
Step 1 of 1: pantoate--beta-alanine ligase (AMP-forming) (EC 6.3.2.1). Genes: panC (SAMN05443668_102521, A0A1M7NB90)
  (R)-pantoate + beta-alanine + ATP = (R)-pantothenate + AMP + diphosphate + H(+) [RHEA:10912]
